Degradation of flavonoids - Amycolatopsis bartoniae
KEGG pathway abar00946
Organism: Amycolatopsis bartoniae (Prokaryotes > Bacteria > Actinomycetota > Amycolatopsis)
Derived from the reference map by orthology, which does not show that the pathway is active here.
Class: Metabolism > Biosynthesis of other secondary metabolites

Reactions
5,7,8-Trihydroxy-2-(4-hydroxyphenyl)-2,3-dihydro-4H-chromen-4-one <=> (2E,4E)-2,4-Dihydroxy-4-[6-(4-hydroxyphenyl)-2,4-dioxodihydro-2H-pyran-3(4H)-ylidene]but-2-enoate (R13075). Catalysed by naringenin degradation protein FdeH: AMYBAR_001162.
Daidzin => Daidzein. Daidzin + H2O <=> Daidzein + beta-D-Glucose (R13051, EC 3.2.1.21). Catalysed by beta-glucosidase: AMYBAR_000339, AMYBAR_000540, AMYBAR_003158, AMYBAR_003568, AMYBAR_005116; beta-glucosidase: AMYBAR_000064, AMYBAR_000266, AMYBAR_001708, AMYBAR_003084, AMYBAR_004640.
Genistin => Genistein. Genistin + H2O <=> Genistein + beta-D-Glucose (R13052, EC 3.2.1.21). Catalysed by beta-glucosidase: AMYBAR_000339, AMYBAR_000540, AMYBAR_003158, AMYBAR_003568, AMYBAR_005116; beta-glucosidase: AMYBAR_000064, AMYBAR_000266, AMYBAR_001708, AMYBAR_003084, AMYBAR_004640.
Rutin => Isoquercitrin. Rutin + H2O <=> Isoquercitrin + beta-L-Rhamnose (R13063, EC 3.2.1.40). Catalysed by alpha-L-rhamnosidase: AMYBAR_003163, AMYBAR_003598, AMYBAR_004456, AMYBAR_005112, AMYBAR_005118, AMYBAR_005309.
Isoquercitrin => Quercetin. Isoquercitrin + H2O <=> Quercetin + beta-D-Glucose (R13065, EC 3.2.1.21). Catalysed by beta-glucosidase: AMYBAR_000339, AMYBAR_000540, AMYBAR_003158, AMYBAR_003568, AMYBAR_005116; beta-glucosidase: AMYBAR_000064, AMYBAR_000266, AMYBAR_001708, AMYBAR_003084, AMYBAR_004640.
Naringin => Naringenin 7-O-beta-D-glucoside. Naringin + H2O <=> Naringenin 7-O-beta-D-glucoside + beta-L-Rhamnose (R13064, EC 3.2.1.40). Catalysed by alpha-L-rhamnosidase: AMYBAR_003163, AMYBAR_003598, AMYBAR_004456, AMYBAR_005112, AMYBAR_005118, AMYBAR_005309.
Naringenin 7-O-beta-D-glucoside => Naringenin. Naringenin 7-O-beta-D-glucoside + H2O <=> Naringenin + beta-D-Glucose (R13081, EC 3.2.1.21). Catalysed by beta-glucosidase: AMYBAR_000339, AMYBAR_000540, AMYBAR_003158, AMYBAR_003568, AMYBAR_005116; beta-glucosidase: AMYBAR_000064, AMYBAR_000266, AMYBAR_001708, AMYBAR_003084, AMYBAR_004640.
